EMBL GEMs Reichenbachiella faecimaris DSM 26133: Amino acids and related molecules
Organism: Reichenbachiella faecimaris DSM 26133
10 reactions and 6 genes.
The model file names no subsystems; reactions are grouped by the subsystem or pathway that their identifiers have in BiGG, VMH, KEGG or MetaCyc, so a group may be only a fragment of its pathway.

1. Dihydroxy acid dehydratase  2 3 dihydroxy 3 methylpentanoate
   (R)-2,3-Dihydroxy-3-methylpentanoate => H2O + R 2 Oxo 3 methylpentanoate  (cytosol)

2. Isoleucine dehydrogenase, EC 1.4.1.20, 1.4.1.9
   H2O + L-Isoleucine + NAD+ <=> H+ + NADH + Ammonium + R 2 Oxo 3 methylpentanoate  (cytosol)
   Genes: WP_084373295.1

3. Imidazole glycerol 3 phosphate synthase, EC 2.4.2.-, 4.1.3.-, 4.3.2.
   L-Glutamine + 5-[(5-phospho-1-deoxyribulos-1-ylamino)methylideneamino]-1-(5-phosphoribosyl)imidazole-4-carboxamide => 5-Amino-1-(5-Phospho-D-ribosyl)imidazole-4-carboxamide + D-erythro-1-(Imidazol-4-yl)glycerol 3-phosphate + L-Glutamate + 2 H+  (cytosol)
   Genes: WP_084372690.1

4. Imidazolonepropionase, EC 3.5.2, 3.5.2.7
   H2O + 4-Imidazolone-5-propanoate => N-Formimidoyl-L-glutamate  (cytosol)
   Genes: WP_084373756.1

5. Methylmalonate semialdehyde dehydrogenase  acylating
   CoA + NAD+ + S Methylmalonate semialdehyde => CO2 + NADH + Propanoyl-CoA  (cytosol)

6. Ornithine carbamoyltransferase, EC 2.1.3.3
   Carbamoyl phosphate + L Ornithine <=> L-Citrulline + H+ + Phosphate  (cytosol)
   Genes: WP_084370691.1

7. O succinylhomoserine lyase  methanethiol, EC 4.2.99.9
   O-Succinyl-L-homoserine + Methanethiol => H+ + L-Methionine + Succinate  (cytosol)

8. L methionine S oxide reductase  H2O2
   Hydrogen peroxide + L-Methionine => H2O + L Methionine S oxide  (cytosol)
   Genes: WP_084373980.1

9. L methionine S oxide reductase  trdrd, EC 1.8.4.13, 1.8.4.14
   Reduced thioredoxin + L Methionine S oxide => H2O + L-Methionine + Oxidized thioredoxin  (cytosol)
   Genes: WP_084373980.1

10. Tryptophanase  L cysteine, EC 4.4.1.1, 4.4.1.28, 4.4.1.8
   L-Cysteine + H2O => H+ + Hydrogen sulfide + Ammonium + Pyruvate  (cytosol)
   Genes: WP_084372993.1